Organism: Acinetobacter calcoaceticus. Proteins placed by automatic annotation (unreviewed entries).

Sub-pathway: L-glutamate 5-semialdehyde from L-glutamate
Step 1 of 2: glutamate 5-kinase (EC 2.7.2.11). Genes: proB (EC844_10761, A0A4R1XTJ8)
  L-glutamate + ATP = L-glutamyl 5-phosphate + ADP [RHEA:14877]
Step 2 of 2: glutamate-5-semialdehyde dehydrogenase (EC 1.2.1.41). Genes: proA (EC844_103211, A0A4R1XX83)
  L-glutamate 5-semialdehyde + phosphate + NADP(+) = L-glutamyl 5-phosphate + NADPH + H(+) [RHEA:19541]

Sub-pathway: L-proline from L-glutamate 5-semialdehyde
Step 1 of 1: pyrroline-5-carboxylate reductase (EC 1.5.1.2). Genes: proC (EC844_11112, A0A4R1Y3T6)
  L-proline + NADP(+) = (S)-1-pyrroline-5-carboxylate + NADPH + 2 H(+) [RHEA:14109]
  L-proline + NAD(+) = (S)-1-pyrroline-5-carboxylate + NADH + 2 H(+) [RHEA:14105]

Pathway: L-proline biosynthesis (amino-acid biosynthesis) in Acinetobacter calcoaceticus.
